Predicted complex RNF126-SCN1B
Organism: Homo sapiens
Complex Portal accession: CPX-25497

Components:
- SCN1B (Sodium channel regulatory subunit beta-1, UniProt Q07699)
- RNF126 (E3 ubiquitin-protein ligase RNF126, UniProt Q9BV68)

hu.MAP: huMAP3_04852.1
Evidence: machine learning method evidence used in automatic assertion (ECO:0008004)